D-ribose degradation in Brachyspira pilosicoli P43/6/78

Class: Carbohydrate metabolism. Proteins placed by automatic annotation (unreviewed entries).

Sub-pathway: D-ribose 5-phosphate from beta-D-ribopyranose
Step 1 of 2: D-ribose pyranase (EC 5.4.99.62). Genes: rbsD (BPP43_07345, A0A3B6VLA5)
  beta-D-ribopyranose = beta-D-ribofuranose [RHEA:25432]
Step 2 of 2: ribokinase (EC 2.7.1.15). Genes: rbsK (BPP43_07365, A0A3B6VTX8)
  D-ribose + ATP = D-ribose 5-phosphate + ADP + H(+) [RHEA:13697]
